Adenosylcobalamin biosynthesis in Paenibacillus kribbensis

Class: Cofactor biosynthesis. Proteins placed by automatic annotation (unreviewed entries).

Sub-pathway: cob(II)yrinate a,c-diamide from sirohydrochlorin (anaerobic route)
Step 6 of 10: cobalt-precorrin-5B (C(1))-methyltransferase (EC 2.1.1.195). Genes: cbiD (B4V02_01575, A0A222WGM4)
  Co-precorrin-5B + S-adenosyl-L-methionine = Co-precorrin-6A + S-adenosyl-L-homocysteine [RHEA:26285]
Step 10 of 10: cobyrinate a,c-diamide synthase (glutamine-hydrolyzing) (EC 6.3.5.11). Genes: cbiA (B4V02_01600, A0A222WHL8)
  cob(II)yrinate + 2 L-glutamine + 2 ATP + 2 H2O = cob(II)yrinate a,c diamide + 2 L-glutamate + 2 ADP + 2 phosphate + 2 H(+) [RHEA:26289]

Sub-pathway: adenosylcobalamin from cob(II)yrinate a,c-diamide
Step 2 of 7: corrinoid adenosyltransferase (EC 2.5.1.17). Genes: B4V02_17665 (A0A222WQG1)
  2 cob(II)yrinate a,c diamide + reduced [electron-transfer flavoprotein] + 2 ATP = 2 adenosylcob(III)yrinate a,c-diamide + 2 triphosphate + oxidized [electron-transfer flavoprotein] + 3 H(+) [RHEA:11528]
  2 cob(II)alamin + reduced [electron-transfer flavoprotein] + 2 ATP = 2 adenosylcob(III)alamin + 2 triphosphate + oxidized [electron-transfer flavoprotein] + 3 H(+) [RHEA:28671]
Step 5 of 7: adenosylcobinamide-phosphate guanylyltransferase (EC 2.7.7.62); adenosylcobinamide kinase (EC 2.7.1.156). Genes: B4V02_18425 (A0A222WRR4)
  adenosylcob(III)inamide phosphate + GTP + H(+) = adenosylcob(III)inamide-GDP + diphosphate [RHEA:22712]
  adenosylcob(III)inamide + ATP = adenosylcob(III)inamide phosphate + ADP + H(+) [RHEA:15769]
  adenosylcob(III)inamide + GTP = adenosylcob(III)inamide phosphate + GDP + H(+) [RHEA:15765]
Step 7 of 7: adenosylcobinamide-GDP ribazoletransferase (EC 2.7.8.26). Genes: cobS (B4V02_18420, A0A222WS72)
  alpha-ribazole + adenosylcob(III)inamide-GDP = adenosylcob(III)alamin + GMP + H(+) [RHEA:16049]
  alpha-ribazole 5'-phosphate + adenosylcob(III)inamide-GDP = adenosylcob(III)alamin 5'-phosphate + GMP + H(+) [RHEA:23560]

Not placed at a step:
Member: threonine-phosphate decarboxylase (EC 4.1.1.81). Genes: B4V02_18460 (A0A222WS35)
  O-phospho-L-threonine + H(+) = (R)-1-aminopropan-2-yl phosphate + CO2 [RHEA:11492]
Other members. Genes: B4V02_01590 (A0A222WGJ6), B4V02_01585 (A0A222WGK8), B4V02_01565 (A0A222WH29), B4V02_01570 (A0A222WHB1), B4V02_01580 (A0A222WHE8), B4V02_01555 (A0A222WI06), cobD (B4V02_18455, A0A222WPP4), cobQ (B4V02_18415, A0A222WRK6)
